Organism: Oryza meridionalis
Source: OmeridionalisCyc enzyme list, placed on PMN pathways by enzyme name (computationally predicted pathway/genome database)

Reactions in order:
1. L-arginine + H+ => agmatine + CO2 (EC 4.1.1.19; location: periplasm (sensu Gram-negative Bacteria), cytosol)
   enzyme: arginine decarboxylase, biosynthetic, encoded by OMERI06G01830, OMERI04G00340
2. H2O + agmatine => ammonium + N-carbamoylputrescine (EC 3.5.3.12)
   enzyme: agmatine deaminase, encoded by OMERI12G14390, OMERI04G13280
3. 2 H+ + N-carbamoylputrescine + H2O => putrescine + CO2 + ammonium (EC 3.5.1.53)
   enzyme: N-carbamoylputrescine amidohydrolase, encoded by OMERI02G19110

Genes (5): OMERI06G01830, OMERI04G00340, OMERI12G14390, OMERI04G13280, OMERI02G19110

The pathway described above is: putrescine biosynthesis II

Identifier: PWY-43
Pathway class: Putrescine Biosynthesis
Part of: superpathway of polyamine biosynthesis II
Linked pathways: putrescine -> spermidine biosynthesis I
Evidence in the reference record: computational

Summary (from the reference record of this pathway):
General Information: The polyamines (the most common of which are putrescine, spermidine and spermine) are a group of positively charged organic polycations that are involved in many biological processes, including binding to nucleic acids, stabilizing membranes, and stimulating several enzymes. In plants, polyamines have been involved in senescence and morphogenesis [PMID 11537482]. Their specific molecular functions in vivo are however not yet fully understood. putrescine and spermidine are found in all life forms, and spermine is found mostly in eukaryotes. putrescine is formed from L-arginine by arginine decarboxylase (ADC) (this pathway or, putatively, via putrescine biosynthesis I). [Note: putrescine can also be formed directly from L-ornithine by ornithine decarboxylase (ODC; EC 4.1.1.7). However, it has been shown in the literature that Arabidopsis thaliana most likely lacks enzymes catalyzing reaction EC 4.1.1.17 [PMID 11576438] (but is present in other plant species).] There are two flavors of the ADC pathway. In both cases L-arginine is first converted to agmatine by a biosynthetic arginine decarboxylase. However, in enterobacteria and mycobacteria agmatine is converted directly to putrescine by the enzyme agmatinase (this pathway), while in higher plants, Pseudomonas spp., Aeromonas spp., and lactic bacteria, agmatine is first hydrolyzed by agmatine deiminase into N-carbamoylputrescine and ammonia, and putrescine is formed by removal of the ureido group from N-carbamoylputrescine by the enzyme N-carbamoylputrescine amidohydrolase (this pathway).
